Organism: Rhizobium skierniewicense. Proteins placed by automatic annotation (unreviewed entries).

Sub-pathway: nicotinate D-ribonucleotide from nicotinate
Step 1 of 1: nicotinate phosphoribosyltransferase (EC 6.3.4.21). Genes: pncB (GGQ73_002635, A0A7W6CGD5)
  5-phospho-alpha-D-ribose 1-diphosphate + nicotinate + ATP + H2O = nicotinate beta-D-ribonucleotide + ADP + phosphate + diphosphate [RHEA:36163]

Sub-pathway: deamido-NAD(+) from nicotinate D-ribonucleotide
Step 1 of 1: nicotinate-nucleotide adenylyltransferase (EC 2.7.7.18). Genes: nadD (GGQ73_002319, A0A7W6CFS3)
  nicotinate beta-D-ribonucleotide + ATP + H(+) = deamido-NAD(+) + diphosphate [RHEA:22860]

Sub-pathway: NAD(+) from deamido-NAD(+) (L-Gln route)
Step 1 of 1: NAD(+) synthase (glutamine-hydrolyzing) (EC 6.3.5.1). Genes: nadE (GGQ73_002858, A0A7W6G2W5)
  deamido-NAD(+) + L-glutamine + ATP + H2O = L-glutamate + AMP + diphosphate + NAD(+) + H(+) [RHEA:24384]

Sub-pathway: NAD(+) from deamido-NAD(+) (ammonia route)
Step 1 of 1: NAD(+) synthase (EC 6.3.1.5). Genes: nadE (GGQ73_003601, A0A7W6C8F0)
  deamido-NAD(+) + NH4(+) + ATP = AMP + diphosphate + NAD(+) + H(+) [RHEA:21188]

Pathway: NAD(+) biosynthesis (cofactor biosynthesis) in Rhizobium skierniewicense.
